Chlorella Ohadii GEM (fayazsoleymani/c_ohadii_GEM): fatty acid salvage
Organism: Chlorella ohadii
3 reactions and 8 genes.
The model file names no subsystems; reactions are grouped by the subsystem or pathway that their identifiers have in BiGG, VMH, KEGG or MetaCyc, so a group may be only a fragment of its pathway.

1. acetyl-CoA C-octanoyltransferase, EC 2.3.1.9, 2.3.1.16
   CoA [cytoplasm] + 3-oxodecanoyl-CoA [cytoplasm] -> pmet_RXN-13617 [0]
   Genes: KAI7840879.1 or KAI7840880.1 or KAI7843663.1 or KAI7843662.1 or KAI7842236.1

2. (S)-3-hydroxydecanoyl-CoA dehydrogenase, EC 1.1.1.35
   (S)-3-hydroxydecanoyl-CoA [cytoplasm] + NAD+ [cytoplasm] -> pmet_RXN-12490 [0]
   Genes: KAI7838795.1 or KAI7835999.1

3. trans-Delta2-decenoyl-CoA hydratase, EC 4.2.1.74
   (2E)-dec-2-enoyl-CoA [cytoplasm] + H2O [cytoplasm] -> pmet_RXN-13616 [0]
   Genes: KAI7838795.1 or KAI7835999.1 or KAI7838571.1

Genes: KAI7840879.1, KAI7840880.1, KAI7843663.1, KAI7843662.1, KAI7842236.1, KAI7838795.1, KAI7835999.1, KAI7838571.1